Organism: Azospirillum lipoferum 4B. Proteins placed by automatic annotation (unreviewed entries).

Member: aconitate hydratase (EC 4.2.1.3); 2-methylisocitrate dehydratase (EC 4.2.1.99). Genes: acnB (AZOLI_p30282, G7ZEG6)
  citrate = D-threo-isocitrate [RHEA:10336]
  (2S,3R)-3-hydroxybutane-1,2,3-tricarboxylate = 2-methyl-cis-aconitate + H2O [RHEA:17941]

Pathway: propanoate degradation (organic acid metabolism) in Azospirillum lipoferum 4B.
